Chorismate biosynthesis in Algoriphagus formosus

Class: Metabolic intermediate biosynthesis. Proteins placed by automatic annotation (unreviewed entries).

Sub-pathway: chorismate from D-erythrose 4-phosphate and phosphoenolpyruvate
Step 3 of 7: 3-dehydroquinate dehydratase (EC 4.2.1.10). Genes: aroQ (E1898_05720, A0A4V6PM61)
  3-dehydroquinate = 3-dehydroshikimate + H2O [RHEA:21096]
Step 5 of 7: shikimate kinase (EC 2.7.1.71). Genes: aroK (E1898_17970, A0A4R5URZ4)
  shikimate + ATP = 3-phosphoshikimate + ADP + H(+) [RHEA:13121]
Step 6 of 7: 3-phosphoshikimate 1-carboxyvinyltransferase (EC 2.5.1.19). Genes: aroA (E1898_18340, A0A4R5USJ9)
  3-phosphoshikimate + phosphoenolpyruvate = 5-O-(1-carboxyvinyl)-3-phosphoshikimate + phosphate [RHEA:21256]
Step 7 of 7: chorismate synthase (EC 4.2.3.5). Genes: aroC (E1898_08475, A0A4R5V1B8)
  5-O-(1-carboxyvinyl)-3-phosphoshikimate = chorismate + phosphate [RHEA:21020]
